Cell wall organisation > cutin and suberin > cuticular lipid formation > alkane-forming pathway > CER1-CER3 alkane-forming complex > electron supply module > electron shuttle hemoprotein (Cyt-b5)
Oryza brachyantha, MapMan bin assignment (PLAZA 5.0)

Identifier: 21.9.1.7.1.3.2
Parent bin: Cell wall organisation > cutin and suberin > cuticular lipid formation > alkane-forming pathway > CER1-CER3 alkane-forming complex > electron supply module

Genes assigned to this bin (7):
- OB02G21200
- LOC102708759 (cytochrome b5-like)
- LOC102701983 (cytochrome b5-like)
- LOC102708012 (cytochrome b5-like)
- LOC102714734 (cytochrome b5)
- OB10G23010
- LOC102722942 (cytochrome b5)
